# alpha-Linolenic acid metabolism - Panthera pardus (leopard)
KEGG pathway ppad00592
Organism: Panthera pardus (leopard) (Eukaryotes > Animals > Mammals > Carnivora)
Projected from a reference pathway through KEGG orthologs, so not all of it need apply to this organism.
Class: Metabolism > Lipid metabolism

Reactions
* OPC8-CoA => trans-2-Enoyl-OPC8-CoA. OPC8-CoA + FAD <=> trans-2-Enoyl-OPC8-CoA + FADH2 (R07888, EC 1.3.3.6). Catalysed by acyl-CoA oxidase: ACOX3 (109269729), ACOX1 (109276909).
* 3-Oxo-OPC8-CoA => OPC6-CoA. OPC6-CoA + Acetyl-CoA <=> CoA + 3-Oxo-OPC8-CoA (R07891, EC 2.3.1.16). Catalysed by acetyl-CoA acyltransferase 1: ACAA1 (109248748).
* OPC6-CoA => trans-2-Enoyl-OPC6-CoA. OPC6-CoA + FAD <=> trans-2-Enoyl-OPC6-CoA + FADH2 (R07892, EC 1.3.3.6). Catalysed by acyl-CoA oxidase: ACOX3, ACOX1.
* 3-Oxo-OPC6-CoA => OPC4-CoA. OPC4-CoA + Acetyl-CoA <=> CoA + 3-Oxo-OPC6-CoA (R07895, EC 2.3.1.16). Catalysed by acetyl-CoA acyltransferase 1: ACAA1.
* OPC4-CoA => trans-2-Enoyl-OPC4-CoA. OPC4-CoA + FAD <=> trans-2-Enoyl-OPC4-CoA + FADH2 (R07896, EC 1.3.3.6). Catalysed by acyl-CoA oxidase: ACOX3, ACOX1.
* 3-Oxo-OPC4-CoA => (+)-7-Isojasmonic acid CoA. (+)-7-Isojasmonic acid CoA + Acetyl-CoA <=> CoA + 3-Oxo-OPC4-CoA (R07899, EC 2.3.1.16). Catalysed by acetyl-CoA acyltransferase 1: ACAA1.
* (9Z,12Z,15Z)-Octadecatrienoic acid => Stearidonic acid. (9Z,12Z,15Z)-Octadecatrienoic acid + Reduced acceptor + Oxygen <=> Stearidonic acid + Acceptor + 2 H2O (R07861, EC 1.14.19.-). Catalysed by acyl-CoA 6-desaturase (Delta-6 desaturase): FADS2 (109246554), 109261216.
* Phosphatidylcholine => (9Z,12Z,15Z)-Octadecatrienoic acid. Phosphatidylcholine + H2O <=> 1-Acyl-sn-glycero-3-phosphocholine + (9Z,12Z,15Z)-Octadecatrienoic acid (R07859, EC 3.1.1.4). Catalysed by secretory phospholipase A2: PLA2G3 (109253611), PLA2G12B (109264399), PLA2G2E (109274233), 109274235, PLA2G2D (109274236), PLA2G2F (109274237), PLA2G2C (109274238), PLA2G1B (109277541), 109278362; phospholipase B1, membrane-associated: PLB1 (109266508); cytosolic phospholipase A2: PLA2G4A (109253583), PLA2G4F (109263108), PLA2G4D (109263110), PLA2G4E (109263111); HRAS-like suppressor 3: 109246626.
* Phosphatidylcholine => (9Z,12Z,15Z)-Octadecatrienoic acid. Phosphatidylcholine + H2O <=> 2-Acyl-sn-glycero-3-phosphocholine + (9Z,12Z,15Z)-Octadecatrienoic acid (R07860, EC 3.1.1.32). Catalysed by HRAS-like suppressor 3: 109246626.
